Phosphatidylglycerol biosynthesis in Halanaerobium saccharolyticum subsp. saccharolyticum DSM 6643

Class: Phospholipid metabolism. Proteins placed by automatic annotation (unreviewed entries).

Sub-pathway: phosphatidylglycerol from CDP-diacylglycerol
Step 1 of 2: CDP-diacylglycerol--glycerol-3-phosphate 1-phosphatidyltransferase (EC 2.7.8.5). Genes: HSACCH_01134 (M5E0B8)
  a CDP-1,2-diacyl-sn-glycerol + sn-glycerol 3-phosphate = a 1,2-diacyl-sn-glycero-3-phospho-(1'-sn-glycero-3'-phosphate) + CMP + H(+) [RHEA:12593]

Not placed at a step:
Other members. Genes: HSACCH_01357 (M5E1M9)
